# Spliceosome - Lutra lutra (Eurasian river otter)
KEGG pathway llv03040
Organism: Lutra lutra (Eurasian river otter) (Eukaryotes > Animals > Mammals > Carnivora)
Genes are placed on KEGG's reference pathway by orthology. The organism may not use every step.
Class: Genetic Information Processing > Transcription

After transcription, eukaryotic mRNA precursors contain protein-coding exons and noncoding introns. In the following splicing, introns are excised and exons are joined by a macromolecular complex, the spliceosome. The standard spliceosome is made up of five small nuclear ribonucleoproteins (snRNPs), U1, U2, U4, U5, and U6 snRNPs, and several spliceosome-associated proteins (SAPs). Spliceosomes are not a simple stable complex, but a dynamic family of particles that assemble on the mRNA precursor and help fold it into a conformation that allows transesterification to proceed. Various spliceosome forms (e.g. A-, B- and C-complexes) have been identified.

Genes:
- HSPA8 (125078422): heat shock cognate 71 kDa protein [K03283]
- 125078931: heat shock cognate 71 kDa protein-like [K03283]
- 125092981: heat shock cognate 71 kDa protein-like [K03283]
- 125093086: heat shock cognate 71 kDa protein-like [K03283]
- 125094337: heat shock cognate 71 kDa protein-like [K03283]
- 125100538: heat shock cognate 71 kDa protein [K03283]
- 125100679: heat shock cognate 71 kDa protein-like [K03283]
- 125102166: heat shock 70 kDa protein 1 [K03283]
- 125102167: heat shock 70 kDa protein 1-like [K03283]
- 125102986: heat shock cognate 71 kDa protein-like [K03283]
- 125107574: heat shock cognate 71 kDa protein-like [K03283]
- 125108856: heat shock cognate 71 kDa protein-like [K03283]
- 125082605: LOW QUALITY PROTEIN: SNW domain-containing protein 1-like [K06063]
- SNW1 (125104054): SNW domain-containing protein 1 [K06063]
- PPIE (125097715): peptidyl-prolyl cis-trans isomerase E isoform X1 [K09564; EC 5.2.1.8]
- PPIH (125096947): peptidyl-prolyl cis-trans isomerase H isoform X1 [K09567; EC 5.2.1.8]
- 125101192: peptidyl-prolyl cis-trans isomerase H-like [K09567; EC 5.2.1.8]
- PRPF19 (125078819): pre-mRNA-processing factor 19 [K10599; EC 2.3.2.27]
- SNRPB (125109405): small nuclear ribonucleoprotein-associated protein B [K11086]
- SNRPD1 (125082665): small nuclear ribonucleoprotein Sm D1 [K11087]
- SNRPD3 (125082659): small nuclear ribonucleoprotein Sm D3 [K11088]
- 125080752: U1 small nuclear ribonucleoprotein A-like [K11091]
- SNRPA (125089598): U1 small nuclear ribonucleoprotein A [K11091]
- SNRPA1 (125104281): U2 small nuclear ribonucleoprotein A' [K11092]
- SNRNP70 (125089126): U1 small nuclear ribonucleoprotein 70kDa [K11093]
- SNRPD2 (125089655): small nuclear ribonucleoprotein Sm D2 [K11096]
- 125085011: small nuclear ribonucleoprotein E-like [K11097]
- SNRPE (125086248): small nuclear ribonucleoprotein E [K11097]
- 125109691: small nuclear ribonucleoprotein F-like [K11098]
- 125080452: small nuclear ribonucleoprotein G-like [K11099]
- 125082523: small nuclear ribonucleoprotein G-like [K11099]
- 125086693: small nuclear ribonucleoprotein G-like [K11099]
- 125094241: small nuclear ribonucleoprotein G-like [K11099]
- 125095203: small nuclear ribonucleoprotein G [K11099]
- 125099799: small nuclear ribonucleoprotein G-like [K11099]
- SNRPG (125108536): small nuclear ribonucleoprotein G isoform X1 [K11099]
- 125108550: small nuclear ribonucleoprotein G-like [K11099]
- 125109595: small nuclear ribonucleoprotein G-like isoform X1 [K11099]
- SART1 (125079038): U4/U6.U5 tri-snRNP-associated protein 1 [K11984]
- LSM2 (125102935): U6 snRNA-associated Sm-like protein LSm2 [K12621]
- 125082001: U6 snRNA-associated Sm-like protein LSm3 [K12622]
- 125082200: U6 snRNA-associated Sm-like protein LSm3 [K12622]
- 125099830: U6 snRNA-associated Sm-like protein LSm3 [K12622]
- 125101671: U6 snRNA-associated Sm-like protein LSm3 [K12622]
- LSM3 (125108223): U6 snRNA-associated Sm-like protein LSm3 [K12622]
- LSM4 (125082074): U6 snRNA-associated Sm-like protein LSm4 isoform X1 [K12623]
- 125087342: U6 snRNA-associated Sm-like protein LSm4 [K12623]
- LSM5 (125081359): U6 snRNA-associated Sm-like protein LSm5 [K12624]
- 125107117: U6 snRNA-associated Sm-like protein LSm5 [K12624]
- LSM6 (125093010): U6 snRNA-associated Sm-like protein LSm6 [K12625]
- LSM7 (125087210): U6 snRNA-associated Sm-like protein LSm7 [K12626]
- LSM8 (125081020): U6 snRNA-associated Sm-like protein LSm8 [K12627]
- PRPF4 (125083220): U4/U6 small nuclear ribonucleoprotein PRP4 [K12662]
- 125092681: peptidyl-prolyl cis-trans isomerase-like 1 [K12733; EC 5.2.1.8]
- 125092682: peptidyl-prolyl cis-trans isomerase-like 1 [K12733; EC 5.2.1.8]
- PPIL1 (125102949): peptidyl-prolyl cis-trans isomerase-like 1 isoform X1 [K12733; EC 5.2.1.8]
- 125079787: heterogeneous nuclear ribonucleoprotein A1-like [K12741]
- 125081397: heterogeneous nuclear ribonucleoprotein A1-like [K12741]
- 125085783: heterogeneous nuclear ribonucleoprotein A3-like isoform X1 [K12741]
- 125087330: heterogeneous nuclear ribonucleoprotein A1-like [K12741]
- 125091590: heterogeneous nuclear ribonucleoprotein A3-like [K12741]
- 125092916: heterogeneous nuclear ribonucleoprotein A1-like [K12741]
- 125093074: heterogeneous nuclear ribonucleoprotein A3-like [K12741]
- 125095737: heterogeneous nuclear ribonucleoprotein A1-like [K12741]
- HNRNPA3 (125095782): heterogeneous nuclear ribonucleoprotein A3 isoform X1 [K12741]
- 125095874: heterogeneous nuclear ribonucleoprotein A1-like [K12741]
- 125099863: heterogeneous nuclear ribonucleoprotein A1-like [K12741]
- 125100865: heterogeneous nuclear ribonucleoprotein A1 [K12741]
- 125103819: heterogeneous nuclear ribonucleoprotein A3-like [K12741]
- 125106998: heterogeneous nuclear ribonucleoprotein A1-like [K12741]
- 125108946: heterogeneous nuclear ribonucleoprotein A1-like [K12741]
- 125109473: heterogeneous nuclear ribonucleoprotein A1-like [K12741]
- DDX46 (125100094): probable ATP-dependent RNA helicase DDX46 isoform X1 [K12811; EC 5.6.2.7]
- DDX39B (125102161): spliceosome RNA helicase DDX39B [K12812; EC 5.6.2.7]
- DHX16 (125101787): pre-mRNA-splicing factor ATP-dependent RNA helicase DHX16 [K12813; EC 5.6.2.6]
- DHX38 (125089731): LOW QUALITY PROTEIN: pre-mRNA-splicing factor ATP-dependent RNA helicase PRP16-like [K12815; EC 5.6.2.6]
- CDC40 (125102282): pre-mRNA-processing factor 17 [K12816]
- PRPF18 (125106154): pre-mRNA-splicing factor 18 [K12817]
- DHX8 (125087465): ATP-dependent RNA helicase DHX8 [K12818; EC 5.6.2.6]
- SLU7 (125100592): pre-mRNA-processing factor SLU7 [K12819]
- DHX15 (125093591): ATP-dependent RNA helicase DHX15 [K12820; EC 5.6.2.6]
- PRPF40B (125106366): pre-mRNA-processing factor 40 homolog B isoform X1 [K12821]
- RBM25 (125103961): RNA-binding protein 25 [K12822]
- DDX5 (125088057): probable ATP-dependent RNA helicase DDX5 [K12823; EC 5.6.2.7]
- 125096919: LOW QUALITY PROTEIN: probable ATP-dependent RNA helicase DDX5 [K12823; EC 5.6.2.7]
- TCERG1 (125099842): transcription elongation regulator 1 [K12824]
- SF3A2 (125088987): splicing factor 3A subunit 2 [K12826]
- SF3A3 (125098507): splicing factor 3A subunit 3 [K12827]
- SF3B1 (125094969): splicing factor 3B subunit 1 isoform X1 [K12828]
- SF3B2 (125079112): splicing factor 3B subunit 2 [K12829]
- SF3B3 (125089058): splicing factor 3B subunit 3 [K12830]
- SF3B5 (125103182): splicing factor 3B subunit 5 [K12832]
- SF3B6 (125108631): pre-mRNA branch site protein p14 [K12833]
- PHF5A (125107090): PHD finger-like domain-containing protein 5A [K12834]
- DDX42 (125087448): ATP-dependent RNA helicase DDX42 isoform X1 [K12835; EC 5.6.2.7]
- U2AF2 (125089213): splicing factor U2AF 65 kDa subunit [K12837]
- PUF60 (125098585): poly(U)-binding-splicing factor PUF60 [K12838]
- SMNDC1 (125084639): survival of motor neuron-related-splicing factor 30 [K12839]
- RBM17 (125106752): splicing factor 45 [K12840]
- CHERP (125082894): calcium homeostasis endoplasmic reticulum protein [K12841]
- U2SURP (125098323): U2-associated protein SR140 [K12842]
- PRPF3 (125097658): U4/U6 small nuclear ribonucleoprotein PRP3 [K12843]
- PRPF31 (125088826): U4/U6 small nuclear ribonucleoprotein PRP31 [K12844]
- SNU13 (125107184): U4/U6 small nuclear ribonucleoprotein SNU13 [K12845]
- SNRNP27 (125109581): U4/U6.U5 tri-snRNP-associated protein 3 [K12846]
- USP39 (125108744): U4/U6.U5 tri-snRNP-associated protein 2 [K12847]
- ZMAT2 (125100353): U4/U6.U5 tri-snRNP component SNU23 [K12848]
- PRPF38A (125098935): pre-mRNA-splicing factor 38A [K12849]
- PRPF38B (125097995): pre-mRNA-splicing factor 38B [K12850]
- EFTUD2 (125086861): 116 kDa U5 small nuclear ribonucleoprotein component [K12852]
- SNRNP200 (125108545): U5 small nuclear ribonucleoprotein 200 kDa helicase [K12854; EC 5.6.2.6]
- PRPF6 (125108410): pre-mRNA-processing factor 6 [K12855]
- PRPF8 (125086813): pre-mRNA-processing factor 8 [K12856]
- SNRNP40 (125098634): Prp8 binding protein [K12857]
- DDX23 (125106491): probable ATP-dependent RNA helicase DDX23 [K12858; EC 5.6.2.7]
- TXNL4A (125082648): U5 snRNP protein, DIM1 family [K12859]
- CDC5L (125102333): pre-mRNA-splicing factor CDC5/CEF1 [K12860]
- BCAS2 (125098603): pre-mRNA-splicing factor SPF27 [K12861]
- PLRG1 (125093123): pleiotropic regulator 1 [K12862]
- CWC15 (125079136): spliceosome-associated protein CWC15 homolog [K12863]
- CTNNBL1 (125108743): beta-catenin-like protein 1 [K12864]
- PQBP1 (125091273): polyglutamine-binding protein 1 [K12865]
- 125088384: LOW QUALITY PROTEIN: WW domain-binding protein 11-like [K12866]
- 125103080: WW domain-binding protein 11-like [K12866]
- WBP11 (125107729): WW domain-binding protein 11 [K12866]
- XAB2 (125085619): pre-mRNA-splicing factor SYF1 [K12867]
- CRNKL1 (125108281): crooked neck-like protein 1 [K12869]
- ISY1 (125107922): pre-mRNA-splicing factor ISY1 [K12870]
- CCDC12 (125081068): coiled-coil domain-containing protein 12 [K12871]
- RBM22 (125100661): pre-mRNA-splicing factor RBM22/SLT11 [K12872]
- BUD31 (125090255): bud site selection protein 31 [K12873]
- AQR (125104836): intron-binding protein aquarius [K12874]
- ACIN1 (125104869): apoptotic chromatin condensation inducer in the nucleus isoform X1 [K12875]
- RBM8A (125097116): RNA-binding protein 8A isoform X1 [K12876]
- MAGOH (125096965): protein mago nashi homolog [K12877]
- 125106858: protein mago nashi homolog [K12877]
- THOC1 (125082705): THO complex subunit 1 [K12878]
- THOC2 (125091418): THO complex subunit 2 isoform X1 [K12879]
- THOC3 (125100637): THO complex subunit 3 [K12880]
- ALYREF (125087916): THO complex subunit 4 [K12881]
- NCBP1 (125083551): nuclear cap-binding protein subunit 1 isoform X1 [K12882]
- NCBP2L (125091647): nuclear cap-binding protein subunit 2-like [K12883]
- NCBP2 (125102591): nuclear cap-binding protein subunit 2 isoform X1 [K12883]
- HNRNPC (125103663): heterogeneous nuclear ribonucleoprotein C1/C2 [K12884]
- RBMX (125091858): heterogeneous nuclear ribonucleoprotein G [K12885]
- HNRNPM (125085959): heterogeneous nuclear ribonucleoprotein M isoform X1 [K12887]
- HNRNPU (125086278): heterogeneous nuclear ribonucleoprotein U [K12888]
- PCBP1 (125108547): poly(rC)-binding protein 1 [K12889]
- SRSF2 (125088113): serine/arginine-rich splicing factor 2/8 [K12891]
- SRSF3 (125102362): serine/arginine-rich splicing factor 3 [K12892]
- SRSF7 (125108621): serine/arginine-rich splicing factor 7 [K12896]
- TRA2A (125080628): transformer-2 protein homolog alpha isoform X1 [K12897]
- 125091282: transformer-2 protein homolog alpha-like [K12897]
- TRA2B (125101799): transformer-2 protein homolog beta isoform X1 [K12897]
- SRSF10 (125097090): serine/arginine-rich splicing factor 10 isoform X1 [K12900]
- EIF4A3 (125087521): LOW QUALITY PROTEIN: eukaryotic initiation factor 4A-III-like [K13025; EC 5.6.2.7]
- SF1 (125078396): splicing factor 1 [K13095]
- FUS (125090619): RNA-binding protein FUS [K13098]
- GPKOW (125091890): G patch domain and KOW motifs-containing protein [K13101]
- BUD13 (125078687): pre-mRNA-splicing factor CWC26 [K13106]
- RBMX2 (125091382): RNA-binding motif protein, X-linked 2 [K13107]
- SNIP1 (125096859): smad nuclear-interacting protein 1 [K13108]
- THOC5 (125081961): LOW QUALITY PROTEIN: THO complex subunit 5 homolog [K13174]
- THOC6 (125090614): THO complex subunit 6 homolog isoform X1 [K13175]
- THOC7 (125078114): THO complex subunit 7 homolog [K13176]
- 125080311: U1 spliceosomal RNA [K14276]
- 125088272: U1 spliceosomal RNA [K14276]
- 125088277: U2 spliceosomal RNA [K14277]
- 125088283: U2 spliceosomal RNA [K14277]
- 125105951: U2 spliceosomal RNA [K14277]
- 125094492: U5 spliceosomal RNA [K14279]
- 125089679: U6 spliceosomal RNA [K14280]
- 125094599: U6 spliceosomal RNA [K14280]
- 125096552: U6 spliceosomal RNA [K14280]
- 125101383: U6 spliceosomal RNA [K14280]
- 125108061: U6 spliceosomal RNA [K14280]
- CASC3 (125087468): protein CASC3 [K14323]
- SRSF9 (125081660): serine/arginine-rich splicing factor 9 [K21123]
- CWC25 (125086950): pre-mRNA-splicing factor CWC25 [K28450]
- YJU2 (125086671): splicing factor YJU2 [K28527]
